N-acetylneuraminate degradation in Acetivibrio mesophilus

Class: Amino-sugar metabolism. Proteins placed by automatic annotation (unreviewed entries).

Sub-pathway: D-fructose 6-phosphate from N-acetylneuraminate
Step 5 of 5: glucosamine-6-phosphate deaminase (EC 3.5.99.6). Genes: nagB (EFD62_13675, A0A4Q0I594)
  alpha-D-glucosamine 6-phosphate + H2O = beta-D-fructose 6-phosphate + NH4(+) [RHEA:12172]
